Pathway: Ubiquinone and other terpenoid-quinone biosynthesis - Promicromonospora sp. Populi
KEGG pathway prou00130
Organism: Promicromonospora sp. Populi (Prokaryotes > Bacteria > Actinomycetota > Promicromonospora)
Projected from a reference pathway through KEGG orthologs, so not all of it need apply to this organism.
Only part of this genome's gene assignments is listed here.
Class: Metabolism > Metabolism of cofactors and vitamins

## Reactions
* Chorismate <=> Isochorismate (R01717, EC 5.4.4.2). Catalysed by menaquinone-specific isochorismate synthase: AB1046_19370.
* Isochorismate => 2-Succinyl-5-enolpyruvyl-6-hydroxy-3-cyclohexene-1-carboxylate. Isochorismate + 2-Oxoglutarate <=> 2-Succinyl-5-enolpyruvyl-6-hydroxy-3-cyclohexene-1-carboxylate + CO2 (R08165, EC 2.2.1.9). Catalysed by 2-succinyl-5-enolpyruvyl-6-hydroxy-3-cyclohexene-1-carboxylate synthase: menD (AB1046_19340).
* 2-Methoxy-6-all-trans-polyprenyl-1,4-benzoquinol => 5-Methoxy-2-methyl-3-(all-trans-polyprenyl)benzene-1,4-diol. S-Adenosyl-L-methionine + 2-Methoxy-6-all-trans-polyprenyl-1,4-benzoquinol <=> S-Adenosyl-L-homocysteine + 5-Methoxy-2-methyl-3-(all-trans-polyprenyl)benzene-1,4-diol (R09737, EC 2.1.1.201). Catalysed by demethylmenaquinone methyltransferase / 2-methoxy-6-polyprenyl-1,4-benzoquinol methylase: AB1046_19375.
* Demethylmenaquinol => Menaquinol. Demethylmenaquinol + S-Adenosyl-L-methionine <=> Menaquinol + S-Adenosyl-L-homocysteine (R09736, EC 2.1.1.163). Catalysed by demethylmenaquinone methyltransferase / 2-methoxy-6-polyprenyl-1,4-benzoquinol methylase: AB1046_19375.
* Phylloquinone => Phylloquinol. Phylloquinone + NADH + H+ <=> Phylloquinol + NAD+ (R03816, EC 1.6.5.2). Catalysed by NAD(P)H dehydrogenase (quinone): AB1046_23310.
* Menaquinone => Menaquinol. Menaquinone + H+ + NADH <=> Menaquinol + NAD+ (R02964, EC 1.6.5.2). Catalysed by NAD(P)H dehydrogenase (quinone): AB1046_23310.
* 2-Polyprenyl-6-methoxy-1,4-benzoquinone + S-Adenosyl-L-methionine <=> 2-Polyprenyl-3-methyl-6-methoxy-1,4-benzoquinone + S-Adenosyl-L-homocysteine (R08774). Catalysed by demethylmenaquinone methyltransferase / 2-methoxy-6-polyprenyl-1,4-benzoquinol methylase: AB1046_19375.
